L-phenylalanine degradation in Parendozoicomonas haliclonae

Class: Amino-acid degradation. Proteins placed by automatic annotation (unreviewed entries).

Sub-pathway: acetoacetate and fumarate from L-phenylalanine
Step 1 of 6: phenylalanine 4-monooxygenase (EC 1.14.16.1). Genes: phhA (EHSB41UT_02139, A0A1X7AJ92)
  (6R)-L-erythro-5,6,7,8-tetrahydrobiopterin + L-phenylalanine + O2 = (4aS,6R)-4a-hydroxy-L-erythro-5,6,7,8-tetrahydrobiopterin + L-tyrosine [RHEA:20273]
